Pathway: Glycine, serine and threonine metabolism - Leptotrichia alba
KEGG pathway lala00260
Organism: Leptotrichia alba (Prokaryotes > Bacteria > Fusobacteriota > Leptotrichia)
Genes are placed on KEGG's reference pathway by orthology. The organism may not use every step.
Only part of this genome's gene assignments is listed here.
Class: Metabolism > Amino acid metabolism

Threonine biosynthesis, aspartate => homoserine => threonine (module M00018, partly present)
1) L-Aspartate => 4-Phospho-L-aspartate. ATP + L-Aspartate <=> ADP + 4-Phospho-L-aspartate (R00480, EC 2.7.2.4). Catalysed by aspartate kinase: AB8B28_07455.
2) 4-Phospho-L-aspartate => L-Aspartate 4-semialdehyde. Reaction R02291.
3) L-Aspartate 4-semialdehyde <=> L-Homoserine. Reaction R01773 or R01775.
4) L-Homoserine => O-Phospho-L-homoserine. ATP + L-Homoserine <=> ADP + O-Phospho-L-homoserine (R01771, EC 2.7.1.39). Catalysed by homoserine kinase: thrB (AB8B28_05350).
5) O-Phospho-L-homoserine => L-Threonine. O-Phospho-L-homoserine + H2O <=> L-Threonine + Orthophosphate (R01466, EC 4.2.3.1). Catalysed by threonine synthase: thrC (AB8B28_06845).

Further reactions
Glycine <=> L-Serine. 5,10-Methylenetetrahydrofolate + Glycine + H2O <=> Tetrahydrofolate + L-Serine (R00945, EC 2.1.2.1). Catalysed by glycine hydroxymethyltransferase: glyA (AB8B28_07585).
L-Serine => Pyruvate. L-Serine <=> Pyruvate + Ammonia (R00220, EC 4.3.1.19). Catalysed by threonine dehydratase: ilvA (AB8B28_03140).
3-Phospho-D-glycerate <=> 3-Phosphonooxypyruvate. 3-Phospho-D-glycerate + NAD+ <=> 3-Phosphonooxypyruvate + NADH + H+ (R01513, EC 1.1.1.95). Catalysed by D-3-phosphoglycerate dehydrogenase / 2-oxoglutarate reductase: serA (AB8B28_05340).
L-Threonine => 2-Oxobutanoate. L-Threonine <=> 2-Oxobutanoate + Ammonia (R00996, EC 4.3.1.19). Catalysed by threonine dehydratase: ilvA.
L-Serine => L-Tryptophan. L-Serine + Indoleglycerol phosphate <=> L-Tryptophan + D-Glyceraldehyde 3-phosphate + H2O (R02722, EC 4.2.1.20). Catalysed by tryptophan synthase alpha chain: trpA (AB8B28_04200).
2-Phospho-D-glycerate <=> 3-Phospho-D-glycerate (R01518, EC 5.4.2.11, 5.4.2.12). Catalysed by 2,3-bisphosphoglycerate-dependent phosphoglycerate mutase: gpmA (AB8B28_09855); 2,3-bisphosphoglycerate-independent phosphoglycerate mutase: gpmI (AB8B28_09490).
